Pathway: Protein export - Klebsiella africana
KEGG pathway kar03060
Organism: Klebsiella africana (Prokaryotes > Bacteria > Enterobacteria > Klebsiella)
Projected from a reference pathway through KEGG orthologs, so not all of it need apply to this organism.
Class: Genetic Information Processing > Folding, sorting and degradation

[Genes]
  ffs (LGL98_19250): signal recognition particle 4.5S RNA [K01983]
  secA (LGL98_20925): preprotein translocase subunit SecA [K03070; EC 7.4.2.8]
  secB (LGL98_00780): preprotein translocase subunit SecB [K03071]
  secD (LGL98_19550): preprotein translocase subunit SecD [K03072]
  secE (LGL98_23875): preprotein translocase subunit SecE [K03073]
  secF (LGL98_19545): preprotein translocase subunit SecF [K03074]
  secG (LGL98_02715): preprotein translocase subunit SecG [K03075]
  secY (LGL98_02120): preprotein translocase subunit SecY [K03076]
  lepB (LGL98_06190): signal peptidase I [K03100; EC 3.4.21.89]
  lspA (LGL98_21310): signal peptidase II [K03101; EC 3.4.23.36]
  ffh (LGL98_05980): signal recognition particle protein [K03106; EC 3.6.5.4]
  ftsY (LGL98_01450): fused signal recognition particle receptor [K03110]
  tatA (LGL98_24005): sec-independent protein translocase protein TatA [K03116]
  tatB (LGL98_24000): sec-independent protein translocase protein TatB [K03117]
  tatC (LGL98_23995): sec-independent protein translocase protein TatC [K03118]
  yajC (LGL98_19555): preprotein translocase subunit YajC [K03210]
  yidC (LGL98_25135): YidC/Oxa1 family membrane protein insertase [K03217]
  tatE (LGL98_18000): sec-independent protein translocase protein TatE [K03425]
  secM (LGL98_20930): secretion monitor [K13301]
